Pathway: Cobalamin transport and metabolism - Leopardus geoffroyi (Geoffroy's cat)
KEGG pathway lgf04980
Organism: Leopardus geoffroyi (Geoffroy's cat) (Eukaryotes > Animals > Mammals > Carnivora)
Derived from the reference map by orthology, which does not show that the pathway is active here.
Class: Organismal Systems > Digestive system

Interactions and regulation (reference wiring, genes placed by orthology)
TCN1 binds Cyanocobalamin/Methylcobalamin/Cobamide coenzyme.
ZNF143/ZNF76 binds HCFC1.
ZNF143/ZNF76 is linked to THAP11 (relation type not given).
HCFC1 induces expression of MMACHC.
MMAB activates Cob(II)alamin by binding.
Cobamide coenzyme activates MMUT.
Cobamide coenzyme binds MMAA.
MMAA binds MMUT.
CBLIF binds Cyanocobalamin/Methylcobalamin/Cobamide coenzyme.
TCN2 binds Cyanocobalamin/Methylcobalamin/Cobamide coenzyme.
TCN2 binds CD320.
CD320 binds TCN2.
TCN2 dissociates from Cyanocobalamin/Methylcobalamin/Cobamide coenzyme.
Hydroxocobalamin/Cyanocobalamin/Methylcobalamin activates MMACHC by binding.
Cob(II)alamin binds MMADHC.
Cob(II)alamin activates MMADHC by binding.
MMADHC changes state to Cob(II)alamin.

Genes
MTR (123576418): 5-methyltetrahydrofolate--homocysteine methyltransferase [K00548; EC 2.1.1.13]
MMAB (123588584): cob(I)alamin adenosyltransferase [K00798; EC 2.5.1.17]
MMUT (123608481): methylmalonyl-CoA mutase [K01847; EC 5.4.99.2]
ABCD4 (123582019): ATP-binding cassette, subfamily D (ALD), member 4 [K05678; EC 7.6.2.8]
CD320 (123605232): (RefSeq) CD320 antigen [K06734]
MMAA (123591858): GTPase [K07588; EC 3.6.5.-]
PRDX1 (123597797): peroxiredoxin 1 [K13279; EC 1.11.1.24]
CBLIF (123601747): gastric intrinsic factor [K14615]
LMBRD1 (123608575): LMBR1 domain-containing protein 1 [K14617]
MMACHC (123597795): cyanocobalamin reductase (cyanide-eliminating) / alkylcobalamin dealkylase [K14618; EC 1.16.1.6, 2.5.1.151]
TCN2 (123588091): transcobalamin-2 [K14619]
HCFC1 (123595400): host cell factor 1 [K14966]
ZNF143 (123601356): zinc finger protein 143/76 [K20828]
ZNF76 (123608288): zinc finger protein 143/76 [K20828]
THAP11 (123579328): THAP domain-containing protein 11 [K23211]
TCN1 (123601746): transcobalamin-1 [K25741]
MMADHC (123598917): cobalamin trafficking protein CblD [K26006]
